A KEGG organism pathway
Organism: Selenomonas timonae (Prokaryotes > Bacteria > other Bacillota > Selenomonas)
Genes are placed on KEGG's reference pathway by orthology. The organism may not use every step.
Only part of this genome's gene assignments is listed here.

Reactions:
  2-C-Methyl-D-erythritol 2,4-cyclodiphosphate => 1-Hydroxy-2-methyl-2-butenyl 4-diphosphate. 2-C-Methyl-D-erythritol 2,4-cyclodiphosphate + 2 Reduced ferredoxin <=> 1-Hydroxy-2-methyl-2-butenyl 4-diphosphate + H2O + 2 Oxidized ferredoxin (R08689, EC 1.17.7.1). Catalysed by (E)-4-hydroxy-3-methylbut-2-enyl-diphosphate synthase: ispG (H1B31_06745).
  2-C-Methyl-D-erythritol 2,4-cyclodiphosphate => 1-Hydroxy-2-methyl-2-butenyl 4-diphosphate. 1-Hydroxy-2-methyl-2-butenyl 4-diphosphate + H2O + Oxidized flavodoxin <=> 2-C-Methyl-D-erythritol 2,4-cyclodiphosphate + Reduced flavodoxin (R10859, EC 1.17.7.3). Catalysed by (E)-4-hydroxy-3-methylbut-2-enyl-diphosphate synthase: ispG.
  1-Hydroxy-2-methyl-2-butenyl 4-diphosphate => Isopentenyl diphosphate. 1-Hydroxy-2-methyl-2-butenyl 4-diphosphate + 2 Reduced ferredoxin + 2 H+ <=> Isopentenyl diphosphate + 2 Oxidized ferredoxin + H2O (R05884, EC 1.17.7.4). Catalysed by 4-hydroxy-3-methylbut-2-en-1-yl diphosphate reductase: ispH (H1B31_09540).
  1-Hydroxy-2-methyl-2-butenyl 4-diphosphate => Dimethylallyl diphosphate. Dimethylallyl diphosphate + 2 Oxidized ferredoxin + H2O <=> 1-Hydroxy-2-methyl-2-butenyl 4-diphosphate + 2 Reduced ferredoxin + 2 H+ (R08210, EC 1.17.7.4). Catalysed by 4-hydroxy-3-methylbut-2-en-1-yl diphosphate reductase: ispH.

The pathway described above: Terpenoid backbone biosynthesis - Selenomonas timonae
KEGG pathway stim00900
Class: Metabolism > Metabolism of terpenoids and polyketides
